S-adenosyl-L-methionine biosynthesis in Limosilactobacillus equigenerosi DSM 18793 = JCM 14505

Class: Amino-acid biosynthesis. Proteins placed by automatic annotation (unreviewed entries).

Sub-pathway: S-adenosyl-L-methionine from L-methionine
Step 1 of 1: methionine adenosyltransferase (EC 2.5.1.6). Genes: metK (FC21_GL000798, A0A0R1UU84)
  L-methionine + ATP + H2O = S-adenosyl-L-methionine + phosphate + diphosphate [RHEA:21080]
